Organism: Paraburkholderia ginsengisoli. Proteins placed by automatic annotation (unreviewed entries).

Sub-pathway: 1-deoxy-D-xylulose 5-phosphate from D-glyceraldehyde 3-phosphate and pyruvate
Step 1 of 1: 1-deoxy-D-xylulose-5-phosphate synthase (EC 2.2.1.7). Genes: dxs (I6I06_17580, A0A7T4N7S3)
  D-glyceraldehyde 3-phosphate + pyruvate + H(+) = 1-deoxy-D-xylulose 5-phosphate + CO2 [RHEA:12605]

Pathway: 1-deoxy-D-xylulose 5-phosphate biosynthesis (metabolic intermediate biosynthesis) in Paraburkholderia ginsengisoli.
